# Phenylalanine, tyrosine and tryptophan biosynthesis - Rhinolophus hipposideros (lesser horseshoe bat)
KEGG pathway rhii00400
Organism: Rhinolophus hipposideros (lesser horseshoe bat) (Eukaryotes > Animals > Mammals > Chiroptera)
The steps and any description are KEGG's general ones. This genome's genes are matched to them by orthology.
Only part of this genome's gene assignments is listed here.
Class: Metabolism > Amino acid metabolism

Reactions
  Phenylpyruvate <=> L-Phenylalanine. L-Phenylalanine + 2-Oxoglutarate <=> Phenylpyruvate + L-Glutamate (R00694, EC 2.6.1.1, 2.6.1.5). Catalysed by tyrosine aminotransferase: TAT (308489402); aspartate aminotransferase, mitochondrial: GOT2 (308490120), LOC308499765 (308499765).
  3-(4-Hydroxyphenyl)pyruvate <=> L-Tyrosine. L-Tyrosine + 2-Oxoglutarate <=> 3-(4-Hydroxyphenyl)pyruvate + L-Glutamate (R00734, EC 2.6.1.1, 2.6.1.5). Catalysed by tyrosine aminotransferase: TAT; aspartate aminotransferase, mitochondrial: GOT2, LOC308499765.
